MapMan bin: Vesicle trafficking > ER export trafficking > Coat protein II (COPII) coatomer machinery
Species: Elaeis guineensis
Database: MapMan bin assignment (PLAZA 5.0)
Identifier: 22.1.1
Parent bin: Vesicle trafficking > ER export trafficking
Child terms with annotated genes: Vesicle trafficking > ER export trafficking > Coat protein II (COPII) coatomer machinery > coat protein complex (14); Vesicle trafficking > ER export trafficking > Coat protein II (COPII) coatomer machinery > coat protein recruiting (7)

Vesicle trafficking > ER export trafficking > Coat protein II (COPII) coatomer machinery > coat protein complex (14):
p5.00_sc00019_p0088 p5.00_sc00025_p0072 p5.00_sc00125_p0014 p5.00_sc00071_p0127 p5.00_sc00022_p0079 p5.00_sc00008_p0196 p5.00_sc00009_p0231 p5.00_sc00229_p0027 p5.00_sc00032_p0033 p5.00_sc00011_p0189 p5.00_sc00567_p0001 p5.00_sc00061_p0064 p5.00_sc00074_p0036 p5.00_sc00044_p0057

Vesicle trafficking > ER export trafficking > Coat protein II (COPII) coatomer machinery > coat protein recruiting (7):
p5.00_sc00001_p0925 p5.00_sc00007_p0287 p5.00_sc00008_p0029 p5.00_sc00009_p0111 p5.00_sc00025_p0082 p5.00_sc00031_p0084 p5.00_sc00122_p0056
